Gut microbiome atlas model msp_0018: Peptidoglycan biosynthesis
Organism: Eisenbergiella massiliensis (metagenomic species pangenome msp_0018)
10 reactions.
The model file names no subsystems; reactions are grouped by the subsystem or pathway that their identifiers have in BiGG, VMH, KEGG or MetaCyc, so a group may be only a fragment of its pathway.

1. UDP-N-acetylmuramoyl-L-alanyl-D-glutamate:L-lysine ligase, EC 6.3.2.7
   ATP + L-Lysine + UDP-N-acetylmuramoyl-L-alanyl-D-glutamate => ADP + Phosphate + H+ + UDP-N-acetylmuramoyl-L-alanyl-D-glutamyl-L-lysine  (cytosol)

2. UDP-N-acetylmuramoyl-L-alanyl-D-glutamyl-L-lysine:alanyl-D-alanine, EC 6.3.2.10
   ATP + Ala-Ala + UDP-N-acetylmuramoyl-L-alanyl-D-glutamyl-L-lysine => ADP + Phosphate + H+ + UDP-N-acetylmuramoyl-L-alanyl-D-glutamyl-L-lysyl-D-alanyl-D-alanine  (cytosol)

3. UDP-N-acetylmuramoyl-L-alanyl-D-glutamate:L-lysine ligase, EC 6.3.2.7
   ATP + L-Lysine + UDP-N-acetylmuramoyl-L-alanyl-D-glutamate => ADP + Phosphate + H+ + UDP-N-acetylmuramoyl-L-alanyl-gamma-D-glutamyl-L-lysine  (cytosol)

4. UDP-N-acetylmuramoyl-L-alanyl-D-glutamyl-L-lysine:alanyl-D-alanine, EC 6.3.2.10
   ATP + Ala-Ala + UDP-N-acetylmuramoyl-L-alanyl-gamma-D-glutamyl-L-lysine => ADP + Phosphate + H+ + UDPMurAc(oyl-L-Ala-D-gamma-Glu-L-Lys-D-Ala-D-Ala)  (cytosol)

5. UDPMurAc(oyl-L-Ala-D-gamma-Glu-L-Lys-D-Ala-D-Ala):undecaprenyl-, EC 2.7.8.13
   Undecaprenylphosphate + UDPMurAc(oyl-L-Ala-D-gamma-Glu-L-Lys-D-Ala-D-Ala) <=> UMP + MurAc(oyl-L-Ala-D-gamma-Glu-L-Lys-D-Ala-D-Ala)-diphospho- undecaprenol  (cytosol)

6. UDPMurAc(oyl-L-Ala-D-gamma-Glu-L-Lys-D-Ala-D-Ala):undecaprenyl-, EC 2.7.8.13
   Undecaprenylphosphate + UDP-N-acetylmuramoyl-L-alanyl-D-glutamyl-6-carboxy-L-lysyl-D-alanyl- D-alanine <=> UMP + Undecaprenyl-diphospho-N-acetylmuramoyl-L-alanyl-D-glutamyl-meso-2-6-diaminopimeloyl-D-alanyl-D-alanine  (cytosol)

7. UDP-N-acetylglucosamine-N-acetylmuramyl-(pentapeptide)pyrophosphoryl-undecaprenol N-acetylglucosamine transferase, EC 2.4.1.227
   UDP-N-acetylglucosamine + Undecaprenyl-diphospho-N-acetylmuramoyl-L-alanyl-D-glutamyl-meso-2-6-diaminopimeloyl-D-alanyl-D-alanine <=> UDP + Undecaprenyl-diphospho-N-acetylmuramoyl--N-acetylglucosamine-L-ala-D-glu-meso-2-6-diaminopimeloyl-D-ala-D-ala  (cytosol)

8. UDP-N-acetylglucosamine-N-acetylmuramyl-(pentapeptide)pyrophosphoryl-undecaprenol N-acetylglucosamine transferase, EC 2.4.1.227
   UDP-N-acetylglucosamine + MurAc(oyl-L-Ala-D-gamma-Glu-L-Lys-D-Ala-D-Ala)-diphospho- undecaprenol <=> UDP + Undecaprenyl-diphospho-N-acetylmuramoyl-(N-acetylglucosamine)-L-alanyl-gamma-D-glutamyl-L-lysyl-D-alanyl-D-alanine  (cytosol)

9. Undecaprenyl-diphospho-N-acetylmuramoyl-(N-acetylglucosamine)-, EC 6.3.1.2
   ATP + NH3 + Undecaprenyl-diphospho-N-acetylmuramoyl-(N-acetylglucosamine)-L-alanyl-gamma-D-glutamyl-L-lysyl-D-alanyl-D-alanine => ADP + Phosphate + H+ + Undecaprenyl-diphospho-N-acetylmuramoyl-(N-acetylglucosamine)-L-alanyl-D-isoglutaminyl-L-lysyl-D-alanyl-D-alanine  (cytosol)

10. Undecaprenyl-diphosphate phosphohydrolase, EC 3.6.1.27
   H2O + Bactoprenyl diphosphate => Phosphate + H+ + Undecaprenylphosphate  (cytosol)